Protein modification > targeting peptide maturation > plastid > plastidic signal peptidase (PLSP/TPP)
Arabidopsis thaliana, MapMan bin assignment (PLAZA 5.0)

Identifier: 18.11.3.4
Parent bin: Protein modification > targeting peptide maturation > plastid

Genes assigned to this bin (3):
- PLSP1 (plastidic type i signal peptidase 1)
- TPP (thylakoid processing peptide)
- Plsp2A (Peptidase S24/S26A/S26B/S26C family protein)
